One subsystem of sjapgem S.japonica carotenoid curated, a genome-scale metabolic model of Saccharina japonica: 4 reactions and 38 genes.

1. Maleylacetoacetate isomerase
   glutathione + RX => Halide + a glutathione-toxin conjugate  (cytosol)
   Genes: (SJ16882) or (SJ20094) or (SJ21059) or (SJ14909) or (SJ03114) or (SJ22287) or (SJ22286) or (SJ22285) or (SJ22284) or (SJ22289) or (SJ20157) or (SJ22288) or (SJ16879) or (SJ16883) or (SJ16880) or (SJ02440) or (SJ02442) or (SJ16877) or (SJ16876) or (SJ02437) or (SJ02439) or (SJ16878) or (SJ02719) or (SJ16191) or (SJ14641) or (SJ08182) or (SJ21179) or (SJ06139) or (SJ12876) or (SJ06204) or (SJ21512) or (SJ12557) or (SJ16356) or (SJ21204) or (SJ21926)

2. γ-glutamyl transpeptidase
   a glutathione-toxin conjugate + H2O => a [Cys-Gly]-S-conjugate + L-glutamate  (cytosol)
   Genes: SJ19644

3. [Cys-Gly]-S-conjugate dipeptidase
   a [Cys-Gly]-S-conjugate + H2O => an L-cysteine-S-conjugate + glycine  (cytosol)
   Genes: SJ10244

4. cysteine conjugate β-lyase
   an L-cysteine-S-conjugate + H2O => a thiol + ammonium + pyruvate  (cytosol)
   Genes: SJ03867

Subsystem: glutathione-mediated detoxification I